CDP-diacylglycerol biosynthesis in Tricholaema leucomelas

Class: Phospholipid metabolism. Proteins placed by automatic annotation (unreviewed entries).

Sub-pathway: CDP-diacylglycerol from sn-glycerol 3-phosphate
Step 3 of 3: phosphatidate cytidylyltransferase (EC 2.7.7.41). Genes: Cds2 (TRILEU_R05615, A0A852IZC3)
  a 1,2-diacyl-sn-glycero-3-phosphate + CTP + H(+) = a CDP-1,2-diacyl-sn-glycerol + diphosphate [RHEA:16229]
  1,2-di-(5Z,8Z,11Z,14Z)-eicosatetraenoyl-sn-glycero-3-phosphate + CTP + H(+) = 1,2-di-(5Z,8Z,11Z,14Z-eicosatetraenoyl)-sn-glycero-3-cytidine-5'-diphosphate + diphosphate [RHEA:45656]
  1-octadecanoyl-2-(9Z-octadecenoyl)-sn-glycero-3-phosphate + CTP + H(+) = 1-octadecanoyl-2-(9Z-octadecenoyl)-sn-glycero-3-cytidine-5'-diphosphate + diphosphate [RHEA:45664]
  1-octadecanoyl-2-(9Z,12Z-octadecadienoyl)-sn-glycero-3-phosphate + CTP + H(+) = 1-octadecanoyl-2-(9Z,12Z-octadecadienoyl)-sn-glycero-3-cytidine-5'-diphosphate + diphosphate [RHEA:45660]
  1,2-di-(9Z,12Z-octadecadienoyl)-sn-glycero-3-phosphate + CTP + H(+) = 1,2-di-(9Z,12Z-octadecadienoyl)-sn-glycero-3-cytidine-5'-diphosphate + diphosphate [RHEA:45672]
  1-hexadecanoyl-2-(5Z,8Z,11Z,14Z-eicosatetraenoyl)-sn-glycero-3-phosphate + CTP + H(+) = 1-hexadecanoyl-2-(5Z,8Z,11Z,14Z-eicosatetraenoyl)-sn-glycero-3-cytidine-5'-diphosphate + diphosphate [RHEA:45652]
  1,2-di-(9Z-octadecenoyl)-sn-glycero-3-phosphate + CTP + H(+) = 1,2-di-(9Z-octadecenoyl)-sn-glycero-3-cytidine-5'-diphosphate + diphosphate [RHEA:45676]
  1-octadecanoyl-2-(5Z,8Z,11Z,14Z-eicosatetraenoyl)-sn-glycero-3-phosphate + CTP + H(+) = 1-octadecanoyl-2-(5Z,8Z,11Z,14Z-eicosatetraenoyl)-sn-glycero-3-cytidine-5'-diphosphate + diphosphate [RHEA:45648]
  1-octadecanoyl-2-(4Z,7Z,10Z,13Z,16Z,19Z-docosahexaenoyl)-sn-glycero-3-phosphate + CTP + H(+) = 1-octadecanoyl-2-(4Z,7Z,10Z,13Z,16Z,19Z-docosahexaenoyl)-sn-glycero-3-cytidine-5'-diphosphate + diphosphate [RHEA:45668]

Not placed at a step:
Other members. Genes: Cds1 (TRILEU_R07160, A0A852IXR1), Tamm41 (TRILEU_R07508, A0A852J320)
